A KEGG organism pathway
Organism: Candidatus Planktophila limnetica (Prokaryotes > Bacteria > Actinomycetota > Planktophila)
The steps and any description are KEGG's general ones. This genome's genes are matched to them by orthology.

Interactions and regulation (reference wiring, genes placed by orthology)
Orthophosphate is linked to the complex of PHILAsVB114_02065 [pstB] + PHILAsVB114_02060 [pstA] + PHILAsVB114_02055 [pstC] + PHILAsVB114_02070 [pstS] (relation type not given).
Teichoic acid is linked to PHILAsVB114_01690 [tagG] (relation type not given).
Spermidine/Putrescine is linked to the complex of PHILAsVB114_02360 [potA] + PHILAsVB114_02365 [potB]/PHILAsVB114_04730 [potB] + PHILAsVB114_04725 [potC]/PHILAsVB114_02370 [potC] + PHILAsVB114_02355 [potD]/PHILAsVB114_04735 [potD] (relation type not given).
Betaine/Choline/L-Proline is linked to the complex of PHILAsVB114_04850 [proV] + PHILAsVB114_04845 [proW] + PHILAsVB114_04840 [proX] (relation type not given).
L-Valine/L-Leucine/L-Isoleucine is linked to the complex of PHILAsVB114_03915 [livF]/PHILAsVB114_04960 [livF]/PHILAsVB114_01400 [livF] + PHILAsVB114_03920 [livG]/PHILAsVB114_04965 [livG]/PHILAsVB114_01395 [livG] + PHILAsVB114_03925 [livM]/PHILAsVB114_04975 [livM]/PHILAsVB114_01410 [livM] + PHILAsVB114_03930 [livH]/PHILAsVB114_04980 [livH]/PHILAsVB114_01405 [livH] + PHILAsVB114_03935 [livK]/PHILAsVB114_04970 [livK]/PHILAsVB114_01415 [livK] (relation type not given).
Urea is linked to the complex of PHILAsVB114_04675 [urtE] + PHILAsVB114_04680 [urtD] + PHILAsVB114_04685 [urtC] + PHILAsVB114_04695 [urtB] + PHILAsVB114_04690 [urtA] (relation type not given).
Adenosine/Inosine/Uridine is linked to the complex of PHILAsVB114_01560 [bmpA] + PHILAsVB114_01575 [nupC] + PHILAsVB114_01565 [nupA] + PHILAsVB114_01570 [nupB] (relation type not given).
D-Xylose is linked to the complex of PHILAsVB114_05850 [xylG] + PHILAsVB114_05855 [xylH] + PHILAsVB114_05845 [xylF] (relation type not given).
Biotin is linked to PHILAsVB114_06345 [bioY] (relation type not given).
Biotin is linked to PHILAsVB114_06345 [bioY] (relation type not given).
Glycerol is linked to the complex of PHILAsVB114_04485 [glpS] + PHILAsVB114_04500 [glpQ] + PHILAsVB114_04495 [glpP] + PHILAsVB114_04510 [glpV] + PHILAsVB114_04490 [glpT] (relation type not given).

Genes
PHILAsVB114_02355: spermidine/putrescine transport system substrate-binding protein [K11069]
PHILAsVB114_04735: spermidine/putrescine transport system substrate-binding protein [K11069]
PHILAsVB114_04725: spermidine/putrescine transport system permease protein [K11070]
PHILAsVB114_02370: spermidine/putrescine transport system permease protein [K11070]
PHILAsVB114_02365: spermidine/putrescine transport system permease protein [K11071]
PHILAsVB114_04730: spermidine/putrescine transport system permease protein [K11071]
PHILAsVB114_02360: spermidine/putrescine transport system ATP-binding protein [K11072; EC 7.6.2.11]
PHILAsVB114_04840: glycine betaine/proline transport system substrate-binding protein [K02002]
PHILAsVB114_04845: glycine betaine/proline transport system permease protein [K02001]
PHILAsVB114_04850: glycine betaine/proline transport system ATP-binding protein [K02000; EC 7.6.2.9]
PHILAsVB114_01560: basic membrane protein A and related proteins [K07335]
PHILAsVB114_01570: simple sugar transport system permease protein [K23535]
PHILAsVB114_01575: simple sugar transport system permease protein [K23536]
PHILAsVB114_01565: simple sugar transport system ATP-binding protein [K23537]
PHILAsVB114_05845: D-xylose transport system substrate-binding protein [K10543]
PHILAsVB114_05855: D-xylose transport system permease protein [K10544]
PHILAsVB114_05850: D-xylose transport system ATP-binding protein [K10545; EC 7.5.2.10]
PHILAsVB114_04510: glycerol transport system substrate-binding protein [K17321]
PHILAsVB114_04495: glycerol transport system permease protein [K17322]
PHILAsVB114_04500: glycerol transport system permease protein [K17323]
PHILAsVB114_04485: glycerol transport system ATP-binding protein [K17324]
PHILAsVB114_04490: glycerol transport system ATP-binding protein [K17325]
PHILAsVB114_02070: phosphate transport system substrate-binding protein [K02040]
PHILAsVB114_02055: phosphate transport system permease protein [K02037]
PHILAsVB114_02060: phosphate transport system permease protein [K02038]
PHILAsVB114_02065: phosphate transport system ATP-binding protein [K02036; EC 7.3.2.1]
PHILAsVB114_03935: branched-chain amino acid transport system substrate-binding protein [K01999]
PHILAsVB114_04970: branched-chain amino acid transport system substrate-binding protein [K01999]
PHILAsVB114_01415: ABC-type branched-chain amino acid transport systems, periplasmic component [K01999]
PHILAsVB114_03930: branched-chain amino acid transport system permease protein [K01997]
PHILAsVB114_04980: branched-chain amino acid transport system permease protein [K01997]
PHILAsVB114_01405: branched-chain amino acid transport system permease protein [K01997]
PHILAsVB114_03925: branched-chain amino acid transport system permease protein [K01998]
PHILAsVB114_04975: branched-chain amino acid transport system permease protein [K01998]
PHILAsVB114_01410: branched-chain amino acid transport system permease protein [K01998]
PHILAsVB114_03920: branched-chain amino acid transport system ATP-binding protein [K01995]
PHILAsVB114_04965: branched-chain amino acid transport system ATP-binding protein [K01995]
PHILAsVB114_01395: branched-chain amino acid transport system ATP-binding protein [K01995]
PHILAsVB114_03915: branched-chain amino acid transport system ATP-binding protein [K01996]
PHILAsVB114_04960: branched-chain amino acid transport system ATP-binding protein [K01996]
PHILAsVB114_01400: branched-chain amino acid transport system ATP-binding protein [K01996]
PHILAsVB114_04690: urea transport system substrate-binding protein [K11959]
PHILAsVB114_04695: urea transport system permease protein [K11960]
PHILAsVB114_04685: ABC-type branched-chain amino acid transport systems, periplasmic component [K11961]
PHILAsVB114_04680: urea transport system ATP-binding protein [K11962]
PHILAsVB114_04675: branched-chain amino acid transport system ATP-binding protein [K11963]
PHILAsVB114_06345: biotin transport system substrate-specific component [K03523]
PHILAsVB114_01690: teichoic acid transport system permease protein [K09692]
PHILAsVB114_06070: cell division transport system permease protein [K09811]
PHILAsVB114_06065: cell division transport system ATP-binding protein [K09812]

The pathway described above: ABC transporters - Candidatus Planktophila limnetica
KEGG pathway plim02010
Class: Environmental Information Processing > Membrane transport
